Organism: Equus caballus

Receptors in cell-cell communication lists:
COL13A1: listed by ConnectomeDB2025; inferred from the human pair; PMID 11956183
LGR4: listed by ConnectomeDB2025; inferred from the human pair; PMID 36354004

Ligand: NID2